Terpenoid backbone biosynthesis in TM7 phylum sp. oral taxon 952
Subsystem of 2572089.3 (emmamglass/PATHGENN), a genome-scale metabolic model of TM7 phylum sp. oral taxon 952. It holds 3 reactions and 2 genes.
The model file names no subsystems; reactions are grouped by the subsystem or pathway that their identifiers have in BiGG, VMH, KEGG or MetaCyc, so a group may be only a fragment of its pathway.
The model names genes by KEGG entries, such as thep:DYI95_005535. These are probably homologs, not this organism's own genes.

reaction | equation | compartment | EC | gene rule | PMID
(E)-4-hydroxy-3-methylbut-2-en-1-yl diphosphate reductase | 1-Hydroxy-2-methyl-2-butenyl 4-diphosphate + NADH + H+ -> DMAPP + H2O + NAD | cytosol | 1.17.1.2 | thep:DYI95_005535 | -
(E)-4-hydroxy-3-methylbut-2-en-1-yl diphosphate reductase | NADPH + H+ + 1-Hydroxy-2-methyl-2-butenyl 4-diphosphate -> Isopentenyldiphosphate + H2O + NADP | cytosol | 1.17.1.2 | thep:DYI95_005535 | -
Di-Trans,Poly-Cis-Decaprenyl-Diphosphate:Isopentenyl-Diphosphate | trans,trans,cis-Geranylgeranyl diphosphate + 7 Isopentenyldiphosphate -> Bactoprenyl diphosphate + 7 PPi + 7 H+ | cytosol | 2.5.1.31 | sox:TM7x_00930 | -